Beta-ketoadipate pathway in Stutzerimonas stutzeri A1501

Class: Aromatic compound metabolism. Proteins placed by automatic annotation (unreviewed entries).

Sub-pathway: 5-oxo-4,5-dihydro-2-furylacetate from catechol
Step 1 of 3: catechol 1,2-dioxygenase (EC 1.13.11.1). Genes: catA (PST_1674, A4VK57)
  catechol + O2 = cis,cis-muconate + 2 H(+) [RHEA:23852]
Step 3 of 3: muconolactone Delta-isomerase (EC 5.3.3.4). Genes: catC (PST_1673, A4VK56)
  (S)-muconolactone = (4,5-dihydro-5-oxofuran-2-yl)-acetate [RHEA:12348]

Sub-pathway: acetyl-CoA and succinyl-CoA from 3-oxoadipate
Step 1 of 2: 3-oxoadipate CoA-transferase (EC 2.8.3.6). Genes: pcaI (PST_1254, A4VIZ8), pcaJ (PST_1255, A4VIZ9), PST_3218 (A4VPF3), PST_3219 (A4VPF4)
  3-oxoadipate + succinyl-CoA = 3-oxoadipyl-CoA + succinate [RHEA:12048]
